Valine, leucine and isoleucine biosynthesis - Ostreococcus lucimarinus
KEGG pathway olu00290
Organism: Ostreococcus lucimarinus (Eukaryotes > Plants > Green algae > Mamiellophyceae)
Genes are placed on KEGG's reference pathway by orthology. The organism may not use every step.
Class: Metabolism > Amino acid metabolism

Valine/isoleucine biosynthesis, pyruvate => valine / 2-oxobutanoate => isoleucine (module M00019, complete in this genome):
1. Pyruvate => (S)-2-Acetolactate. (S)-2-Acetolactate + CO2 <=> 2 Pyruvate (R00226, EC 2.2.1.6). Catalysed by acetolactate synthase I/II/III large subunit: OSTLU_51596, OSTLU_89681; acetolactate synthase I/III small subunit: OSTLU_44053.
2. (S)-2-Acetolactate <=> 3-Hydroxy-3-methyl-2-oxobutanoic acid (R05071, EC 1.1.1.86). Catalysed by ketol-acid reductoisomerase: OSTLU_30575.
3. 3-Hydroxy-3-methyl-2-oxobutanoic acid <=> (R)-2,3-Dihydroxy-3-methylbutanoate. (R)-2,3-Dihydroxy-3-methylbutanoate + NADP+ <=> 3-Hydroxy-3-methyl-2-oxobutanoic acid + NADPH + H+ (R04440, EC 1.1.1.86). Catalysed by ketol-acid reductoisomerase: OSTLU_30575.
- Alternative to steps 2-3: (S)-2-Acetolactate => (R)-2,3-Dihydroxy-3-methylbutanoate. (R)-2,3-Dihydroxy-3-methylbutanoate + NADP+ <=> (S)-2-Acetolactate + NADPH + H+ (R04439, EC 1.1.1.86). Catalysed by ketol-acid reductoisomerase: OSTLU_30575.
4. (R)-2,3-Dihydroxy-3-methylbutanoate => 3-Methyl-2-oxobutanoic acid. (R)-2,3-Dihydroxy-3-methylbutanoate <=> 3-Methyl-2-oxobutanoic acid + H2O (R04441, EC 4.2.1.9). Catalysed by dihydroxy-acid dehydratase: OSTLU_34354.
5. 3-Methyl-2-oxobutanoic acid => L-Valine. L-Valine + 2-Oxoglutarate <=> 3-Methyl-2-oxobutanoic acid + L-Glutamate (R01214, EC 2.6.1.42). Catalysed by branched-chain amino acid aminotransferase: OSTLU_31397, OSTLU_33086.
6. New starting compound: 2-Oxobutanoate => (S)-2-Aceto-2-hydroxybutanoate. Pyruvate + 2-Oxobutanoate <=> (S)-2-Aceto-2-hydroxybutanoate + CO2 (R08648, EC 2.2.1.6). Catalysed by acetolactate synthase I/II/III large subunit: OSTLU_51596, OSTLU_89681; acetolactate synthase I/III small subunit: OSTLU_44053.
7. (S)-2-Aceto-2-hydroxybutanoate <=> (R)-3-Hydroxy-3-methyl-2-oxopentanoate (R05069, EC 1.1.1.86). Catalysed by ketol-acid reductoisomerase: OSTLU_30575.
8. (R)-3-Hydroxy-3-methyl-2-oxopentanoate <=> (R)-2,3-Dihydroxy-3-methylpentanoate. (R)-2,3-Dihydroxy-3-methylpentanoate + NADP+ <=> (R)-3-Hydroxy-3-methyl-2-oxopentanoate + NADPH + H+ (R05068, EC 1.1.1.86). Catalysed by ketol-acid reductoisomerase: OSTLU_30575.
9. (R)-2,3-Dihydroxy-3-methylpentanoate => (S)-3-Methyl-2-oxopentanoic acid. (R)-2,3-Dihydroxy-3-methylpentanoate <=> (S)-3-Methyl-2-oxopentanoic acid + H2O (R05070, EC 4.2.1.9). Catalysed by dihydroxy-acid dehydratase: OSTLU_34354.
10. (S)-3-Methyl-2-oxopentanoic acid => L-Isoleucine. L-Isoleucine + 2-Oxoglutarate <=> (S)-3-Methyl-2-oxopentanoic acid + L-Glutamate (R02199, EC 2.6.1.42). Catalysed by branched-chain amino acid aminotransferase: OSTLU_31397, OSTLU_33086.

Leucine biosynthesis, 2-oxoisovalerate => 2-oxoisocaproate (module M00432, complete in this genome):
1. 3-Methyl-2-oxobutanoic acid + Acetyl-CoA => alpha-Isopropylmalate. alpha-Isopropylmalate + CoA <=> Acetyl-CoA + 3-Methyl-2-oxobutanoic acid + H2O (R01213, EC 2.3.3.13). Catalysed by 2-isopropylmalate synthase: OSTLU_29150.
2. alpha-Isopropylmalate <=> (2R,3S)-3-Isopropylmalate. alpha-Isopropylmalate <=> 2-Isopropylmaleate + H2O (R03968, EC 4.2.1.33). Catalysed by 3-isopropylmalate dehydratase: OSTLU_28677. Then: (2R,3S)-3-Isopropylmalate <=> 2-Isopropylmaleate + H2O (R04001, EC 4.2.1.33). Catalysed by 3-isopropylmalate dehydratase: OSTLU_28677.
3. (2R,3S)-3-Isopropylmalate => 4-Methyl-2-oxopentanoate. (2R,3S)-3-Isopropylmalate + NAD+ <=> (2S)-2-Isopropyl-3-oxosuccinate + NADH + H+ (R04426, EC 1.1.1.85). Catalysed by 3-isopropylmalate dehydrogenase: OSTLU_29616. Then: 4-Methyl-2-oxopentanoate + CO2 <=> (2S)-2-Isopropyl-3-oxosuccinate (R01652). Non-enzymatic.

Further reactions:
- L-Threonine => 2-Oxobutanoate. L-Threonine <=> 2-Oxobutanoate + Ammonia (R00996, EC 4.3.1.19). Catalysed by threonine dehydratase: OSTLU_39224, OSTLU_31740; L-serine/L-threonine ammonia-lyase: OSTLU_5354.
- D-erythro-3-Methylmalate => 2-Oxobutanoate. 2-Oxobutanoate + CO2 + NADH + H+ <=> D-erythro-3-Methylmalate + NAD+ (R00994, EC 1.1.1.85). Catalysed by 3-isopropylmalate dehydrogenase: OSTLU_29616.
- L-Leucine <=> 4-Methyl-2-oxopentanoate. L-Leucine + 2-Oxoglutarate <=> 4-Methyl-2-oxopentanoate + L-Glutamate (R01090, EC 2.6.1.42). Catalysed by branched-chain amino acid aminotransferase: OSTLU_31397, OSTLU_33086.

Modules complete in this genome:
- Valine/isoleucine biosynthesis, pyruvate => valine / 2-oxobutanoate => isoleucine (M00019)
- Isoleucine biosynthesis, threonine => 2-oxobutanoate => isoleucine (M00570)
- Leucine biosynthesis, 2-oxoisovalerate => 2-oxoisocaproate (M00432)
